# C.cajan_15164 targets

Organism: Cajanus cajan
Source: PlantRegMap
Method: promoter scan with the factor's binding motif, no further support

Genes with the motif in their promoter (136):
C.cajan_11923, C.cajan_36460, C.cajan_20822, C.cajan_13953, C.cajan_20775, C.cajan_03186, C.cajan_24031, C.cajan_13600, C.cajan_21674, C.cajan_24479, C.cajan_22279, C.cajan_38864, C.cajan_29081, C.cajan_21453, C.cajan_18590, C.cajan_10697, C.cajan_10271, C.cajan_03688, C.cajan_27767, C.cajan_37990, C.cajan_42965, C.cajan_10245, C.cajan_05998, C.cajan_35593, C.cajan_27472,
C.cajan_21613, C.cajan_28937, C.cajan_48674, C.cajan_11566, C.cajan_20629, C.cajan_33602, C.cajan_00110, C.cajan_05555, C.cajan_17369, C.cajan_03144, C.cajan_20847, C.cajan_35165, C.cajan_16998, C.cajan_17620, C.cajan_22448, C.cajan_42256, C.cajan_08453, C.cajan_23282, C.cajan_32904, C.cajan_06168, C.cajan_25651, C.cajan_32106, C.cajan_06598, C.cajan_07571, C.cajan_18263,
C.cajan_20913, C.cajan_07296, C.cajan_21262, C.cajan_06775, C.cajan_28854, C.cajan_07745, C.cajan_30749, C.cajan_31634, C.cajan_02589, C.cajan_12214, C.cajan_31886, C.cajan_04213, C.cajan_04830, C.cajan_01668, C.cajan_39048, C.cajan_19141, C.cajan_10938, C.cajan_18734, C.cajan_42501, C.cajan_12466, C.cajan_27522, C.cajan_38993, C.cajan_31981, C.cajan_36612, C.cajan_37095,
C.cajan_34425, C.cajan_04969, C.cajan_44301, C.cajan_10731, C.cajan_19530, C.cajan_26178, C.cajan_14634, C.cajan_37088, C.cajan_21633, C.cajan_17678, C.cajan_37099, C.cajan_37287, C.cajan_04094, C.cajan_26391, C.cajan_23929, C.cajan_34035, C.cajan_45502, C.cajan_05364, C.cajan_34853, C.cajan_10475, C.cajan_07146, C.cajan_21576, C.cajan_31758, C.cajan_17449, C.cajan_44085,
C.cajan_07647, C.cajan_44562, C.cajan_31450, C.cajan_23972, C.cajan_42061, C.cajan_32397, C.cajan_47189, C.cajan_16566, C.cajan_38141, C.cajan_34003, C.cajan_37975, C.cajan_33186, C.cajan_27507, C.cajan_27228, C.cajan_13704, C.cajan_04995, C.cajan_17227, C.cajan_06683, C.cajan_14970, C.cajan_18003, C.cajan_42216, C.cajan_47392, C.cajan_29157, C.cajan_34052, C.cajan_22572,
C.cajan_07635, C.cajan_42004, C.cajan_08498, C.cajan_13892, C.cajan_05983, C.cajan_34900, C.cajan_25333, C.cajan_03522, C.cajan_19091, C.cajan_32135, C.cajan_29151
